L-isoleucine biosynthesis in Flagellimonas allohymeniacidonis

Class: Amino-acid biosynthesis. Proteins placed by automatic annotation (unreviewed entries).

Sub-pathway: L-isoleucine from 2-oxobutanoate
Step 1 of 4: acetolactate synthase (EC 2.2.1.6). Genes: ilvB (EW142_03920, A0A4Q8QEM5), ilvN (EW142_03910, A0A4V2HSS4)
  2 pyruvate + H(+) = (2S)-2-acetolactate + CO2 [RHEA:25249]
Step 2 of 4: ketol-acid reductoisomerase (NADP(+)) (EC 1.1.1.86); ketol-acid reductoisomerase [NAD(P)(+)] (EC 1.1.1.383). Genes: ilvC (EW142_03905, A0A4Q8QKA7)
  (2R)-2,3-dihydroxy-3-methylbutanoate + NADP(+) = (2S)-2-acetolactate + NADPH + H(+) [RHEA:22068]
  (2R,3R)-2,3-dihydroxy-3-methylpentanoate + NADP(+) = (S)-2-ethyl-2-hydroxy-3-oxobutanoate + NADPH + H(+) [RHEA:13493]
Step 3 of 4: dihydroxy-acid dehydratase (EC 4.2.1.9). Genes: ilvD (EW142_03925, A0A4Q8QJM8)
  (2R)-2,3-dihydroxy-3-methylbutanoate = 3-methyl-2-oxobutanoate + H2O [RHEA:24809]
  (2R,3R)-2,3-dihydroxy-3-methylpentanoate = (S)-3-methyl-2-oxopentanoate + H2O [RHEA:27694]
Step 4 of 4: branched-chain-amino-acid transaminase (EC 2.6.1.42). Genes: EW142_06510 (A0A4Q8QJF3)
  L-isoleucine + 2-oxoglutarate = (S)-3-methyl-2-oxopentanoate + L-glutamate [RHEA:24801]
  L-valine + 2-oxoglutarate = 3-methyl-2-oxobutanoate + L-glutamate [RHEA:24813]
  L-leucine + 2-oxoglutarate = 4-methyl-2-oxopentanoate + L-glutamate [RHEA:18321]
